One subsystem of Aliivibrio_sp__A20_bc64__testmultiplegenomes_RAST_fbamodel_SEED_model (TheMEMOLab/SalmonMicrobialGenomeAtlas_SMGA), a genome-scale metabolic model of Aliivibrio sp.: 3 reactions and 6 genes.
The model file names no subsystems; reactions are grouped by the subsystem or pathway that their identifiers have in BiGG, VMH, KEGG or MetaCyc, so a group may be only a fragment of its pathway.

1. thiosulfate:cyanide sulfurtranserase, EC 2.8.1.1
   HCN + H2S2O3 <-> H+ + Sulfite + Thiocyanate  (cytosol_0)
   Genes: Aliivibrio_sp._A20_bc64__testmultiplegenomes.RAST.CDS.847

2. hydrogen-sulfide:NADP+ oxidoreductase, EC 1.8.1.2, 1.8.2.2
   3 NADPH + 3 H+ + Sulfite -> 3 H2O + 3 NADP + H2S  (cytosol_0)
   Genes: Aliivibrio_sp._A20_bc64__testmultiplegenomes.RAST.CDS.410 and Aliivibrio_sp._A20_bc64__testmultiplegenomes.RAST.CDS.409

3. adenosine 3 5 bisphosphate sulfite oxidized thioredoxin oxidoreductase 3 phosphoadenosine 5 phosphosulfate forming, EC 1.8.4.8
   3-phosphoadenylylsulfate + trdrd -> Adenosine 3-5-bisphosphate + H+ + Sulfite + trdox  (cytosol_0)
   Genes: Aliivibrio_sp._A20_bc64__testmultiplegenomes.RAST.CDS.408 or (Aliivibrio_sp._A20_bc64__testmultiplegenomes.RAST.CDS.3909 or Aliivibrio_sp._A20_bc64__testmultiplegenomes.RAST.CDS.667)

Subsystem: Sulfur metabolism